Exchange and demand reactions in Syntrophorhabdus aromaticivorans UI
Subsystem of EMBL GEMs Syntrophorhabdus aromaticivorans UI, a genome-scale metabolic model of Syntrophorhabdus aromaticivorans UI. It holds 136 reactions.

Boundary reactions, extracellular space, both ways: D-Glucose; H2O; Meso-2,6-Diaminoheptanedioate; 2-Dehydro-D-gluconate; H+; 2-Phosphoglycolate; L-Leucine; 3'-AMP; 3'-cmp; 3'-GMP; 3-Methylbutanoic acid; 3-Oxoadipate; 3'-UMP; 4-Aminobenzoate; 4-Hydroxybenzaldehyde; Chloride; 5-Methylthio-D-ribose; L-Arabinose; Acetaldehyde; Acetate; Choline; Phosphate; Adenosine; Ammonium; D-Alanyl-D-alanine; D-Alanine; Cys-Gly; N-Acetyl-D-glucosamine(anhydrous)N-Acetylmuramic acid; D Arabinose; Fe3+; L-Lysine; Arsenite; Arsenate; Potassium; L-Proline; Methanol; R R 2 3 Butanediol; Butanol; Butyrate (n-C4:0); Benzoate; Calcium; Citrate; Magnesium; Mn2+; Co2+; Zinc; Succinate; Formate; Oxalate; CO2; Cu2+; O2; L-Cystathionine; Cytidine; Deoxyadenosine; Decanoate (n-C10:0); Deoxycytidine; Deoxyribose; Deoxyuridine; Phosphoethanolamine KDO(2)-lipid (A); D-Galacturonate; Ethanol; H2; Fe2+; Enterochelin; Fe-enterobactin; D-Fructose; Sn-Glycero-3-phosphoethanolamine; D-Galactose; D-Galactarate; Galactitol; D-Gluconate; D-Glucuronate; Glycine betaine; Glycerol; 3-hydroxy tetradecanoate (n-C14:0); 4-Amino-4-deoxy-L-arabinose modified core oligosaccharide lipid A (G. metallireducens, variant 1); 4-Amino-4-deoxy-L-arabinose modified core oligosaccharide lipid B (G. metallireducens, variant 1); 4-Amino-4-deoxy-L-arabinose modified core oligosaccharide lipid A (G. metallireducens, variant 2); Guanine; Hydrogen sulfide; Protoheme; 4-Hydroxyphenylacetate; Hypoxanthine; Hexanoate (n-C6:0); Indole 3 acetaldehyde; L-Idonate; L-Isoleucine; Indole; Myo-Inositol; KDO(2)-lipid IV(A); KDO(2)-lipid IV(B); KDO(2)-lipid (A); KDO(2)-lipid (B); Maltoheptaose; Maltohexaose; Two linked disacharide pentapeptide murein units (uncrosslinked, middle of chain); Two disacharide linked murein units, pentapeptide crosslinked tetrapeptide (A2pm->D-ala) (middle of chain); Three disacharide linked murein units (pentapeptide crosslinked tetrapeptide (A2pm->D-ala) tetrapeptide corsslinked tetrapeptide (A2pm->D-ala)) (middle of chain); Two disacharide linked murein units, tetrapeptide corsslinked tetrapeptide (A2pm->D-ala) (middle of chain); Three disacharide linked murein units (tetrapeptide crosslinked tetrapeptide (A2pm->D-ala) & tetrapeptide corsslinked tetrapeptide (A2pm->D-ala)) (middle of chain); Two linked disacharide pentapeptide and tetrapeptide murein units (uncrosslinked, middle of chain); Two linked disacharide tetrapeptide murein units (uncrosslinked, middle of chain); Two linked disacharide tetrapeptide and tripeptide murein units (uncrosslinked, middle of chain); Two linked disacharide pentapeptide and tripeptide murein units (uncrosslinked, middle of chain); Molybdate; Nitrogen; Nitrite; Nitrate; Nitric oxide; Uridine; Undecaprenyl diphosphate galactose-rhamnose-mannose-abequose-acetyl; Octanoate (n-C8:0); Phenylacetaldehyde; Phenylacetic acid; Phenol; Propionate (n-C3:0); Pyruvate; Sulfate; Urate; L-Valine; Ribitol; Spermidine; Urea; Sulfite; Sulfur; Thymidine; Toluene; Trehalose; Tetradecenoate (n-C14:1).

Boundary reactions, cytosol, leaves the system: 2-Octaprenyl-6-hydroxyphenol; 4-Hydroxy-benzyl alcohol; 5'-deoxyribose; Bis-molybdopterin guanine dinucleotide; Lipoate (protein bound); Siroheme.